EMBL GEMs Chryseobacterium taihuense CGMCC 1 10941: Vitamins and Cofactor Biosynthesis
Organism: Chryseobacterium taihuense CGMCC 1 10941
4 reactions and 3 genes.
The model file names no subsystems; reactions are grouped by the subsystem or pathway that their identifiers have in BiGG, VMH, KEGG or MetaCyc, so a group may be only a fragment of its pathway.

1. Acyl Carrier Protein Synthase (ACPS), EC 3.6.1.-
   CoA + H2O → 2 H+ + Pantetheine 4'-phosphate + Adenosine 3',5'-bisphosphate  (cytosol)
   Genes: WP_089742212.1

2. Oxygen Independent coproporphyrinogen-III oxidase (CPPPGOAN2)
   2 S-Adenosyl-L-methionine + Coproporphyrinogen III + 2 NADPH + 2 Ferredoxin (oxidized form 4:2) → 2 CO2 + 2 5'-Deoxyadenosine + 2 H+ + 2 L-Methionine + 2 NADP+ + Protoporphyrinogen IX + 2 Ferredoxin (reduced form 4:2)  (cytosol)
   Genes: WP_089745371.1

3. 5,10-methylenetetrahydrofolate reductase (FADH2) (MTHFR), EC 1.7.99.5
   FADH2 + H+ + 5,10-Methylenetetrahydrofolate → 5-Methyltetrahydrofolate + FAD  (cytosol)

4. Phosphopantothenate-cysteine ligase (PPNCL), EC 6.3.2.5
   D-4'-Phosphopantothenate + CTP + L-Cysteine → N-((R)-4-Phosphopantothenoyl)-L-cysteine + CDP + H+ + Phosphate  (cytosol)
   Genes: WP_089743413.1